# Styrene degradation - Tunturiibacter gelidiferens
KEGG pathway tgi00643
Organism: Tunturiibacter gelidiferens (Prokaryotes > Bacteria > Acidobacteriota > Tunturiibacter)
Genes are placed on KEGG's reference pathway by orthology. The organism may not use every step.
Only part of this genome's gene assignments is listed here.
Class: Metabolism > Xenobiotics biodegradation and metabolism

Reactions:
Homogentisate => 4-Maleylacetoacetate. Homogentisate + Oxygen <=> 4-Maleylacetoacetate (R02519, EC 1.13.11.5). Catalysed by homogentisate 1,2-dioxygenase: hmgA (RBB81_20590).
4-Fumarylacetoacetate => Fumarate + Acetoacetate. Acetoacetate + Fumarate <=> 4-Fumarylacetoacetate + H2O (R01364, EC 3.7.1.2). Catalysed by fumarylacetoacetase: fahA (RBB81_21850).
Acrylamide => Acrylic acid. Acrylic acid + Ammonia <=> Acrylamide + H2O (R05551, EC 3.5.1.4). Catalysed by amidase: RBB81_05960, RBB81_06875.
2-Phenylacetamide => Phenylacetic acid. 2-Phenylacetamide + H2O <=> Phenylacetic acid + Ammonia (R02540, EC 3.5.1.4). Catalysed by amidase: RBB81_05960, RBB81_06875.
